Organism: Pseudovibrio axinellae. Proteins placed by automatic annotation (unreviewed entries).

Member: phenylacetate--CoA ligase (EC 6.2.1.30). Genes: paaK (PsAD2_02499, A0A165YMC6)
  2-phenylacetate + ATP + CoA = phenylacetyl-CoA + AMP + diphosphate [RHEA:20956]

Pathway: phenylacetate degradation (aromatic compound metabolism) in Pseudovibrio axinellae.
